One subsystem of EMBL GEMs Streptococcus ictaluri 707 05, a genome-scale metabolic model of Streptococcus ictaluri 707 05: 18 reactions and 24 genes.
The model file names no subsystems; reactions are grouped by the subsystem or pathway that their identifiers have in BiGG, VMH, KEGG or MetaCyc, so a group may be only a fragment of its pathway.

reaction | equation | compartment | EC | gene rule | PMID
Enolase | D-Glycerate 2-phosphate ⇌ H2O + Phosphoenolpyruvate | cytosol | 4.2.1.11 | WP_008089274.1 | -
Pyruvate kinase | ADP + H+ + Phosphoenolpyruvate → ATP + Pyruvate | cytosol | 2.7.1.40 | WP_008089360.1 | -
L-lactate dehydrogenase | L-Lactate + NAD+ ⇌ H+ + NADH + Pyruvate | cytosol | 1.1.1.27 | WP_008089442.1 | -
Phosphoglycerate mutase | D-Glycerate 2-phosphate ⇌ 3-Phospho-D-glycerate | cytosol | 5.4.2.12 | WP_008087058.1 or WP_008088765.1 or WP_008090547.1 | -
Phosphoglycerate kinase | 3-Phospho-D-glycerate + ATP ⇌ 3-Phospho-D-glyceroyl phosphate + ADP | cytosol | 2.7.2.3 | WP_008089895.1 | -
Glyceraldehyde-3-phosphate dehydrogenase | Glyceraldehyde 3-phosphate + NAD+ + Phosphate ⇌ 3-Phospho-D-glyceroyl phosphate + H+ + NADH | cytosol | 1.2.1.59 | WP_008090210.1 | -
Fructose-bisphosphate aldolase | D-Fructose 1,6-bisphosphate ⇌ Dihydroxyacetone phosphate + Glyceraldehyde 3-phosphate | cytosol | 4.1.2.13 | WP_008090106.1 or WP_008090329.1 | -
Triose-phosphate isomerase | Dihydroxyacetone phosphate ⇌ Glyceraldehyde 3-phosphate | cytosol | 5.3.1.1 | WP_008088253.1 or WP_008089707.1 | -
Fructose-bisphosphatase | D-Fructose 1,6-bisphosphate + H2O → D-Fructose 6-phosphate + Phosphate | cytosol | 3.1.3.11 | WP_008087432.1 | -
Phosphofructokinase | ATP + D-Fructose 6-phosphate → ADP + D-Fructose 1,6-bisphosphate + H+ | cytosol | 2.7.1.11 | WP_008088741.1 | -
Glucose-6-phosphate isomerase | D-Glucose 6-phosphate ⇌ D-Fructose 6-phosphate | cytosol | 5.3.1.9 | WP_008087031.1 | -
Glucose-6-phosphate phosphatase | D-Glucose 6-phosphate + H2O → D-Glucose + Phosphate | cytosol | 3.1.3.9 | WP_008088082.1 | -
Hexokinase (D-glucose:ATP) | ATP + D-Glucose → ADP + D-Glucose 6-phosphate + H+ | cytosol | 2.7.1.2 | WP_008087979.1 or WP_008090406.1 | -
1,4-alpha-glucan branching enzyme (glycogen -> bglycogen) | Glycogen → Branching glycogen | cytosol | 2.4.1.18 | WP_008089293.1 | -
Glycogen phosphorylase | Branching glycogen + Phosphate → D-Glucose 1-phosphate | cytosol | 2.4.1.1 | WP_008090817.1 | -
Glucose-1-phosphate adenylyltransferase | ATP + D-Glucose 1-phosphate + H+ → ADPglucose + Diphosphate | cytosol | 2.7.7.27 | WP_008087224.1 or WP_008088676.1 or WP_008088945.1 | -
Glycogen synthase (ADPGlc) | ADPglucose → ADP + Glycogen + H+ | cytosol | 2.4.1.21 | WP_008088842.1 | -
Glycogen phosphorylase | Glycogen + Phosphate → D-Glucose 1-phosphate | cytosol | - | WP_008089293.1 or WP_008090817.1 | -

Subsystem: Glycolysis / Gluconeogenesis